# Cell cycle organisation > mitosis and meiosis > chromatin condensation > condensin II complex > component CAP-G2

Organism: Saccharum spontaneum
Source: MapMan bin assignment (PLAZA 5.0)

Genes assigned to this bin (4):
- Sspon.01G0023470-2C
- Sspon.01G0023470-3D
- Sspon.01G0023470-1A
- Sspon.01G0023470-1P

Identifier: 13.3.1.3.2
Parent bin: Cell cycle organisation > mitosis and meiosis > chromatin condensation > condensin II complex
